MapMan bin: Vesicle trafficking > post-Golgi trafficking > vesicle tethering > RAB-GTPase activities > D-class RAB GTPase
Species: Davidia involucrata
Database: MapMan bin assignment (PLAZA 5.0)
Identifier: 22.3.4.1.4
Parent bin: Vesicle trafficking > post-Golgi trafficking > vesicle tethering > RAB-GTPase activities

Genes assigned to this bin (7):
Dinv30403, Dinv28853, Dinv44057, Dinv16874, Dinv29609, Dinv34549, Dinv21688
